MapMan bin: Secondary metabolism > betaines
Species: Arabidopsis thaliana
Database: MapMan bin assignment (PLAZA 5.0)
Identifier: 9.3
Parent bin: Secondary metabolism
Child terms with annotated genes: Secondary metabolism > betaines > glycinebetaine biosynthesis (3)

Secondary metabolism > betaines > glycinebetaine biosynthesis (3):
- ALDH10A9 (aldehyde dehydrogenase 10A9)
- ALDH10A8 (aldehyde dehydrogenase 10A8)
- AT4G29890 (choline monooxygenase, putative (CMO-like))
